Organism: Zygosaccharomyces mellis. Proteins placed by automatic annotation (unreviewed entries).

Sub-pathway: alpha-D-mannose 1-phosphate from D-fructose 6-phosphate
Step 1 of 2: mannose-6-phosphate isomerase (EC 5.3.1.8). Genes: PMI1 (ZYGM_004833, A0A4C2E0X3)
  D-mannose 6-phosphate = D-fructose 6-phosphate [RHEA:12356]
Step 2 of 2: phosphomannomutase (EC 5.4.2.8). Genes: SEC53 (ZYGM_000493, A0A4C2EBQ6)
  alpha-D-mannose 1-phosphate = D-mannose 6-phosphate [RHEA:11140]

Sub-pathway: GDP-alpha-D-mannose from alpha-D-mannose 1-phosphate (GTP route)
Step 1 of 1: mannose-1-phosphate guanylyltransferase (EC 2.7.7.13). Genes: MPG1 (ZYGM_004811, A0A4C2DZB1)
  alpha-D-mannose 1-phosphate + GTP + H(+) = GDP-alpha-D-mannose + diphosphate [RHEA:15229]

Pathway: GDP-alpha-D-mannose biosynthesis (nucleotide-sugar biosynthesis) in Zygosaccharomyces mellis.
